1,6-anhydro-N-acetylmuramate degradation in Crocosphaera watsonii WH 8501

Class: Amino-sugar metabolism. Proteins placed by automatic annotation (unreviewed entries).

Member: anhydro-N-acetylmuramic acid kinase (EC 2.7.1.170). Genes: anmK (CwatDRAFT_4781, Q4C5W0)
  1,6-anhydro-N-acetyl-beta-muramate + ATP + H2O = N-acetyl-D-muramate 6-phosphate + ADP + H(+) [RHEA:24952]
